One subsystem of EMBL GEMs Brevundimonas abyssalis TAR 001, a genome-scale metabolic model of Brevundimonas abyssalis TAR 001: 10 reactions and 10 genes.
The model file names no subsystems; reactions are grouped by the subsystem or pathway that their identifiers have in BiGG, VMH, KEGG or MetaCyc, so a group may be only a fragment of its pathway.

- Ethanol + NADP+ <-> Acetaldehyde + H+ + NADPH in the cytosol. Alcohol dehydrogenase (ethanol, NADP) (EC 1.1.1.1, 1.1.1.184, 1.1.1.2), encoded by WP_021696193.1.
- ATP + D-Glucose -> ADP + D-Glucose 6-phosphate + H+ in the cytosol. Hexokinase (D-glucose:ATP) (EC 2.7.1.2), encoded by WP_021698128.1.
- GTP + Oxaloacetate -> CO2 + GDP + Phosphoenolpyruvate in the cytosol. PEPCK re (EC 4.1.1.32), encoded by WP_045318628.1.
- ADP + H+ + Phosphoenolpyruvate -> ATP + Pyruvate in the cytosol. Pyruvate kinase (EC 2.7.1.40), encoded by WP_021697837.1.
- D-Glycerate 2-phosphate <-> 3-Phospho-D-glycerate in the cytosol. Phosphoglycerate mutase (EC 5.4.2.12), encoded by WP_021696275.1 or WP_021697854.1.
- D-Fructose 1,6-bisphosphate + H2O -> D-Fructose 6-phosphate + Phosphate in the cytosol. Fructose-bisphosphatase (EC 3.1.3.11), encoded by WP_021697350.1 or WP_021697428.1.
- D-Fructose 6-phosphate + Diphosphate -> D-Fructose 1,6-bisphosphate + H+ + Phosphate in the cytosol. Phosphofructokinase (ppi-dependent (EC 2.7.1.90), no gene assigned.
- Glycogen + Phosphate -> D-Glucose 1-phosphate in the cytosol. Glycogen phosphorylase, no gene assigned.
- ATP + D-Glucose 1-phosphate + H+ -> ADPglucose + Diphosphate in the cytosol. Glucose-1-phosphate adenylyltransferase (EC 2.7.7.27), encoded by WP_045319314.1.
- ADPglucose -> ADP + Glycogen + H+ in the cytosol. Glycogen synthase (ADPGlc) (EC 2.4.1.21), encoded by WP_045319211.1.

Genes: WP_021696193.1, WP_021697350.1, WP_021697428.1, WP_045319211.1, WP_045319314.1, WP_021698128.1, WP_045318628.1, WP_021696275.1, WP_021697854.1, WP_021697837.1

Subsystem: Glycolysis / Gluconeogenesis